Organism: Rattus norvegicus (translated from human by orthology)
Evidence: text mining, prediction, high-throughput screens or automatic expansion of pathway diagrams; not curated as such by hand

Text-mined or predicted regulation:
Transcription factors without a cited paper, each regulates transcription of [this gene product]: A0A8I5ZPH2 [ReMap, DoRothEA confidence D]; Egr1, Ets1, Fos, Gata3, Hnf4a, Mitf, Spi1 [PAZAR, DoRothEA confidence D]; Nrf1 [ENCODE-proximal]; Tfap2c [HOCOMOCO, PAZAR, DoRothEA confidence C]

Target: A6JXI1
Identifier: A6JXI1